A KEGG organism pathway
Organism: Chryseobacterium arthrosphaerae (Prokaryotes > Bacteria > Bacteroidota > Chryseobacterium)
Genes are placed on KEGG's reference pathway by orthology. The organism may not use every step.

Reaction sequence 1:
1. L-Valine <=> 3-Methyl-2-oxobutanoic acid. L-Valine + 2-Oxoglutarate <=> 3-Methyl-2-oxobutanoic acid + L-Glutamate (R01214, EC 2.6.1.42). Catalysed by branched-chain amino acid aminotransferase: ilvE (EGY05_04350), EGY05_07080.
2. 3-Methyl-2-oxobutanoic acid => 2-Dehydropantoate. 5,10-Methylenetetrahydrofolate + 3-Methyl-2-oxobutanoic acid + H2O <=> Tetrahydrofolate + 2-Dehydropantoate (R01226, EC 2.1.2.11). Catalysed by 3-methyl-2-oxobutanoate hydroxymethyltransferase: panB (EGY05_20400).
3. 2-Dehydropantoate <=> (R)-Pantoate. (R)-Pantoate + NADP+ <=> 2-Dehydropantoate + NADPH + H+ (R02472, EC 1.1.1.169). Catalysed by 2-dehydropantoate 2-reductase: EGY05_06505.
4. New starting compound: L-Aspartate => beta-Alanine. L-Aspartate <=> beta-Alanine + CO2 (R00489, EC 4.1.1.11). Catalysed by aspartate 1-decarboxylase: EGY05_16940.
5. (R)-Pantoate + beta-Alanine => Pantothenate. ATP + (R)-Pantoate + beta-Alanine <=> AMP + Diphosphate + Pantothenate (R02473, EC 6.3.2.1). Catalysed by pantoate--beta-alanine ligase: EGY05_02015.

Reaction sequence 2:
1. Pantothenate => D-4'-Phosphopantothenate. ATP + Pantothenate <=> ADP + D-4'-Phosphopantothenate (R03018, EC 2.7.1.33). Catalysed by type III pantothenate kinase: EGY05_22915.
2. D-4'-Phosphopantothenate => (R)-4'-Phosphopantothenoyl-L-cysteine. CTP + D-4'-Phosphopantothenate + L-Cysteine <=> CMP + Diphosphate + (R)-4'-Phosphopantothenoyl-L-cysteine (R04231, EC 6.3.2.5). Catalysed by phosphopantothenoylcysteine decarboxylase / phosphopantothenate---cysteine ligase: coaBC (EGY05_20770).
3. (R)-4'-Phosphopantothenoyl-L-cysteine => Pantetheine 4'-phosphate. (R)-4'-Phosphopantothenoyl-L-cysteine <=> Pantetheine 4'-phosphate + CO2 (R03269, EC 4.1.1.36). Catalysed by phosphopantothenoylcysteine decarboxylase / phosphopantothenate---cysteine ligase: coaBC.
4. Pantetheine 4'-phosphate <=> Dephospho-CoA. ATP + Pantetheine 4'-phosphate <=> Diphosphate + Dephospho-CoA (R03035, EC 2.7.7.3). Catalysed by pantetheine-phosphate adenylyltransferase: EGY05_01010.
5. Dephospho-CoA => CoA. ATP + Dephospho-CoA <=> ADP + CoA (R00130, EC 2.7.1.24). Catalysed by dephospho-CoA kinase: EGY05_19085.

Further reactions:
- 3-Aminopropanal => beta-Alanine. 3-Aminopropanal + NAD+ + H2O <=> beta-Alanine + NADH + H+ (R00904, EC 1.2.1.3). Catalysed by aldehyde dehydrogenase (NAD+): EGY05_10390, EGY05_13970.
- CoA + Apo-[acyl-carrier protein] => Acyl-carrier protein + Adenosine 3',5'-bisphosphate. CoA + Apo-[acyl-carrier protein] <=> Adenosine 3',5'-bisphosphate + Acyl-carrier protein (R01625, EC 2.7.8.-). Catalysed by 4'-phosphopantetheinyl transferase: EGY05_21940.
- Acyl-carrier protein => Pantetheine 4'-phosphate + Apo-[acyl-carrier protein]. Acyl-carrier protein + H2O <=> Pantetheine 4'-phosphate + Apo-[acyl-carrier protein] (R01623, EC 3.1.4.14). Catalysed by acyl carrier protein phosphodiesterase: EGY05_18250.
- Pyruvate => (S)-2-Acetolactate. (S)-2-Acetolactate + CO2 <=> 2 Pyruvate (R00226, EC 2.2.1.6). Catalysed by acetolactate synthase I/II/III large subunit: ilvB (EGY05_04360); acetolactate synthase I/III small subunit: EGY05_04365.
- (S)-2-Acetolactate => (R)-2,3-Dihydroxy-3-methylbutanoate. (R)-2,3-Dihydroxy-3-methylbutanoate + NADP+ <=> (S)-2-Acetolactate + NADPH + H+ (R04439, EC 1.1.1.86). Catalysed by ketol-acid reductoisomerase: ilvC (EGY05_04370).
- (R)-2,3-Dihydroxy-3-methylbutanoate => 3-Methyl-2-oxobutanoic acid. (R)-2,3-Dihydroxy-3-methylbutanoate <=> 3-Methyl-2-oxobutanoic acid + H2O (R04441, EC 4.2.1.9). Catalysed by dihydroxy-acid dehydratase: ilvD (EGY05_04355).
- Pantetheine => Pantetheine 4'-phosphate. ATP + Pantetheine <=> ADP + Pantetheine 4'-phosphate (R02971, EC 2.7.1.33). Catalysed by type III pantothenate kinase: EGY05_22915.
- N-((R)-Pantothenoyl)-L-cysteine => (R)-4'-Phosphopantothenoyl-L-cysteine. ATP + N-((R)-Pantothenoyl)-L-cysteine <=> ADP + (R)-4'-Phosphopantothenoyl-L-cysteine (R04391, EC 2.7.1.33). Catalysed by type III pantothenate kinase: EGY05_22915.

This pathway is Pantothenate and CoA biosynthesis - Chryseobacterium arthrosphaerae.
KEGG pathway carh00770
Class: Metabolism > Metabolism of cofactors and vitamins

Modules complete in this genome:
- Valine/isoleucine biosynthesis, pyruvate => valine / 2-oxobutanoate => isoleucine (M00019)
- Pantothenate biosynthesis, valine/L-aspartate => pantothenate (M00119)
- Coenzyme A biosynthesis, pantothenate => CoA (M00120)
